# 7 > 13 > 2 > 1

Organism: Solanum tuberosum
Source: MapMan bin assignment (Mercator4 v7, UniTato)

Genes assigned to this bin (1):
- Soltu.DM.08G018400

Identifier: 7.13.2.1
Parent bin: Coenzyme metabolism > tetrapyrrole biosynthesis > uroporphyrinogen III formation
